Thiamine metabolism - Cronobacter condimenti
KEGG pathway ccon00730
Organism: Cronobacter condimenti (Prokaryotes > Bacteria > Enterobacteria > Cronobacter)
The steps and any description are KEGG's general ones. This genome's genes are matched to them by orthology.
Class: Metabolism > Metabolism of cofactors and vitamins

## Thiamine biosynthesis, prokaryotes, AIR (+ DXP/tyrosine) => TMP/TPP (module M00127, complete in this genome)
Step 1: Sulfur-carrier protein => Adenylyl-[sulfur-carrier protein]. Sulfur-carrier protein + ATP <=> Adenylyl-[sulfur-carrier protein] + Diphosphate (R07459, EC 2.7.7.73). Catalysed by sulfur carrier protein ThiS adenylyltransferase: AFK62_01730.
Step 2: Adenylyl-[sulfur-carrier protein] => Thiocarboxy-[sulfur-carrier protein]. [Enzyme]-S-sulfanylcysteine + Adenylyl-[sulfur-carrier protein] + Reduced acceptor <=> AMP + Thiocarboxy-[sulfur-carrier protein] + [Enzyme]-cysteine + Acceptor (R07461, EC 2.8.1.4). Catalysed by tRNA uracil 4-sulfurtransferase: AFK62_05045.
Step 3: New starting compound: L-Tyrosine => Iminoglycine. L-Tyrosine + S-Adenosyl-L-methionine + Reduced acceptor <=> Iminoglycine + 4-Cresol + 5'-Deoxyadenosine + L-Methionine + Acceptor (R10246, EC 4.1.99.19). Catalysed by 2-iminoacetate synthase: thiH (AFK62_01715).
Step 4: 1-Deoxy-D-xylulose 5-phosphate + Iminoglycine + Thiocarboxy-[sulfur-carrier protein] => 2-[(2R,5Z)-2-Carboxy-4-methylthiazol-5(2H)-ylidene]ethyl phosphate. 1-Deoxy-D-xylulose 5-phosphate + Iminoglycine + Thiocarboxy-[sulfur-carrier protein] <=> 2-[(2R,5Z)-2-Carboxy-4-methylthiazol-5(2H)-ylidene]ethyl phosphate + Sulfur-carrier protein + 2 H2O (R10247, EC 2.8.1.10). Catalysed by thiazole synthase: AFK62_01720.
Step 5: 2-[(2R,5Z)-2-Carboxy-4-methylthiazol-5(2H)-ylidene]ethyl phosphate => 2-(2-Carboxy-4-methylthiazol-5-yl)ethyl phosphate. Reaction R09977. No gene is listed for this step.
Step 6: New starting compound: Aminoimidazole ribotide => 4-Amino-2-methyl-5-(phosphooxymethyl)pyrimidine. Aminoimidazole ribotide + S-Adenosyl-L-methionine <=> 4-Amino-2-methyl-5-(phosphooxymethyl)pyrimidine + 5'-Deoxyadenosine + L-Methionine + Formate + CO (R03472, EC 4.1.99.17). Catalysed by phosphomethylpyrimidine synthase: AFK62_01740.
Step 7: 4-Amino-2-methyl-5-(phosphooxymethyl)pyrimidine => 4-Amino-5-hydroxymethyl-2-methylpyrimidine diphosphate. ATP + 4-Amino-2-methyl-5-(phosphooxymethyl)pyrimidine <=> ADP + 4-Amino-5-hydroxymethyl-2-methylpyrimidine diphosphate (R04509, EC 2.7.4.7). Catalysed by hydroxymethylpyrimidine/phosphomethylpyrimidine kinase: AFK62_12750.
Step 8: 4-Amino-5-hydroxymethyl-2-methylpyrimidine diphosphate + 2-(2-Carboxy-4-methylthiazol-5-yl)ethyl phosphate => Thiamin monophosphate. 4-Amino-5-hydroxymethyl-2-methylpyrimidine diphosphate + 2-(2-Carboxy-4-methylthiazol-5-yl)ethyl phosphate <=> Thiamin monophosphate + Diphosphate + CO2 (R10712, EC 2.5.1.3). Catalysed by thiamine-phosphate pyrophosphorylase: AFK62_01735.
Step 9: Thiamin monophosphate => Thiamin diphosphate. ATP + Thiamin monophosphate <=> ADP + Thiamin diphosphate (R00617, EC 2.7.4.16). Catalysed by thiamine-monophosphate kinase: AFK62_05015.

## Thiamine salvage pathway, HMP/HET => TMP (module M00899, complete in this genome)
Step 1: 5-(2-Hydroxyethyl)-4-methylthiazole => 4-Methyl-5-(2-phosphooxyethyl)thiazole. ATP + 5-(2-Hydroxyethyl)-4-methylthiazole <=> ADP + 4-Methyl-5-(2-phosphooxyethyl)thiazole (R04448, EC 2.7.1.50). Catalysed by hydroxyethylthiazole kinase: AFK62_12755.
Step 2: New starting compound: 4-Amino-5-hydroxymethyl-2-methylpyrimidine => 4-Amino-2-methyl-5-(phosphooxymethyl)pyrimidine. ATP + 4-Amino-5-hydroxymethyl-2-methylpyrimidine <=> ADP + 4-Amino-2-methyl-5-(phosphooxymethyl)pyrimidine (R03471, EC 2.7.1.49). Catalysed by hydroxymethylpyrimidine/phosphomethylpyrimidine kinase: AFK62_12750.
Step 3: 4-Amino-2-methyl-5-(phosphooxymethyl)pyrimidine => 4-Amino-5-hydroxymethyl-2-methylpyrimidine diphosphate. Reaction R04509 (AFK62_12750), as in step 7 of module M00127.
Step 4: 4-Amino-5-hydroxymethyl-2-methylpyrimidine diphosphate + 4-Methyl-5-(2-phosphooxyethyl)thiazole => Thiamin monophosphate. 4-Amino-5-hydroxymethyl-2-methylpyrimidine diphosphate + 4-Methyl-5-(2-phosphooxyethyl)thiazole <=> Diphosphate + Thiamin monophosphate (R03223, EC 2.5.1.3). Catalysed by thiamine-phosphate pyrophosphorylase: AFK62_01735.

## Further reactions
  Thiamin monophosphate => Thiamine. Thiamin monophosphate + H2O <=> Thiamine + Orthophosphate (R02135, EC 3.1.3.100). Catalysed by ribosome biogenesis GTPase / thiamine phosphate phosphatase: AFK62_17545.
  Thiamin diphosphate => Thiamin monophosphate. Thiamin diphosphate + H2O <=> Thiamin monophosphate + Orthophosphate (R00615, EC 3.6.1.-). Catalysed by ribosome biogenesis GTPase / thiamine phosphate phosphatase: AFK62_17545.
  Thiamin diphosphate => Thiamin triphosphate. Thiamin diphosphate + ADP <=> Thiamin triphosphate + AMP (R11319, EC 2.7.4.3). Catalysed by adenylate kinase: adk (AFK62_05365).
  Thiamine => Thiamin monophosphate. ATP + Thiamine <=> ADP + Thiamin monophosphate (R02134, EC 2.7.1.89). Catalysed by thiamine kinase: thiK (AFK62_07885).
  D-Glyceraldehyde 3-phosphate + Pyruvate => 1-Deoxy-D-xylulose 5-phosphate. Pyruvate + D-Glyceraldehyde 3-phosphate <=> 1-Deoxy-D-xylulose 5-phosphate + CO2 (R05636, EC 2.2.1.7). Catalysed by 1-deoxy-D-xylulose-5-phosphate synthase: AFK62_05030.
  [Enzyme]-cysteine + L-Cysteine => [Enzyme]-S-sulfanylcysteine. [Enzyme]-cysteine + L-Cysteine <=> [Enzyme]-S-sulfanylcysteine + L-Alanine (R07460, EC 2.8.1.7). Catalysed by cysteine desulfurase: AFK62_14825.

## Modules complete in this genome
  Thiamine biosynthesis, prokaryotes, AIR (+ DXP/tyrosine) => TMP/TPP (M00127)
  Thiamine salvage pathway, HMP/HET => TMP (M00899)
